UMP biosynthesis via de novo pathway in Vagococcus teuberi

Class: Pyrimidine metabolism. Proteins placed by automatic annotation (unreviewed entries).

Sub-pathway: (S)-dihydroorotate from bicarbonate
Step 1 of 3: carbamoyl-phosphate synthase (glutamine-hydrolyzing) (EC 6.3.5.5); glutaminase (EC 3.5.1.2). Genes: carA (BHY08_05340, A0A1J0A5U4)
  hydrogencarbonate + L-glutamine + 2 ATP + H2O = carbamoyl phosphate + L-glutamate + 2 ADP + phosphate + 2 H(+) [RHEA:18633]
  L-glutamine + H2O = L-glutamate + NH4(+) [RHEA:15889]
Step 1 of 3: carbamoyl-phosphate synthase (glutamine-hydrolyzing) (EC 6.3.5.5); carbamoyl-phosphate synthase (ammonia) (EC 6.3.4.16). Genes: carB (BHY08_05335, A0A1J0A5T5)
  hydrogencarbonate + L-glutamine + 2 ATP + H2O = carbamoyl phosphate + L-glutamate + 2 ADP + phosphate + 2 H(+) [RHEA:18633]
  hydrogencarbonate + NH4(+) + 2 ATP = carbamoyl phosphate + 2 ADP + phosphate + 2 H(+) [RHEA:18029]
Step 2 of 3: aspartate carbamoyltransferase (EC 2.1.3.2). Genes: pyrB (BHY08_05350, A0A1J0A5W3)
  carbamoyl phosphate + L-aspartate = N-carbamoyl-L-aspartate + phosphate + H(+) [RHEA:20013]
Step 3 of 3: dihydroorotase (EC 3.5.2.3). Genes: pyrC (BHY08_05345, A0A1J0A5T4)
  (S)-dihydroorotate + H2O = N-carbamoyl-L-aspartate + H(+) [RHEA:24296]

Sub-pathway: orotate from (S)-dihydroorotate (NAD(+) route)
Step 1 of 1: dihydroorotate dehydrogenase (NAD(+)) (EC 1.3.1.14). Genes: pyrD (BHY08_05325, A0A1J0A5V7)
  (S)-dihydroorotate + NAD(+) = orotate + NADH + H(+) [RHEA:13513]
  (S)-dihydroorotate + A = orotate + AH2 [RHEA:18073]

Sub-pathway: UMP from orotate
Step 1 of 2: orotate phosphoribosyltransferase (EC 2.4.2.10). Genes: pyrE (BHY08_05315, A0A1J0A5U2)
  orotidine 5'-phosphate + diphosphate = orotate + 5-phospho-alpha-D-ribose 1-diphosphate [RHEA:10380]
Step 2 of 2: orotidine-5'-phosphate decarboxylase (EC 4.1.1.23). Genes: pyrF (BHY08_05320, A0A1J0A5V4)
  orotidine 5'-phosphate + H(+) = UMP + CO2 [RHEA:11596]

Not placed at a step:
Other members. Genes: pyrK (BHY08_05330, A0A1J0A5T7)
